A KEGG organism pathway
Organism: Pseudomonas nanhaiensis (Prokaryotes > Bacteria > other Gammaproteobacteria > Halopseudomonas)
Derived from the reference map by orthology, which does not show that the pathway is active here.
Only part of this genome's gene assignments is listed here.

Genes
- KEM63_02520: dihydrofolate reductase [K00287; EC 1.5.1.3]
- metH (KEM63_09170): methionine synthase [K00548; EC 2.1.1.13]
- KEM63_02515: thymidylate synthase [K00560; EC 2.1.1.45]
- KEM63_03580: serine hydroxymethyltransferase [K00600; EC 2.1.2.1]
- KEM63_02325: 5-formyltetrahydrofolate cyclo-ligase [K01934; EC 6.3.3.2]

The pathway described above: Folate transport and metabolism - Pseudomonas nanhaiensis
KEGG pathway pnn04981
Class: Organismal Systems > Digestive system
